Pathway: Bacterial secretion system - Spiribacter curvatus
KEGG pathway spiu03070
Organism: Spiribacter curvatus (Prokaryotes > Bacteria > other Gammaproteobacteria > Spiribacter)
The steps and any description are KEGG's general ones. This genome's genes are matched to them by orthology.
Class: Environmental Information Processing > Membrane transport

Genes:
SPICUR_00640: hypothetical protein [K12340]
SPICUR_08490: hypothetical protein [K12340]
SPICUR_03040: hypothetical protein [K03072]
SPICUR_03045: hypothetical protein [K03074]
SPICUR_03205: hypothetical protein [K03075]
secY (SPICUR_08185): preprotein translocase subunit SecY [K03076]
SPICUR_03035: hypothetical protein [K03210]
SPICUR_09555: hypothetical protein [K03217]
SPICUR_07590: hypothetical protein [K03070; EC 7.4.2.8]
SPICUR_01195: hypothetical protein [K03110]
SPICUR_00070: hypothetical protein [K03071]
SPICUR_07135: hypothetical protein [K03106; EC 3.6.5.4]
SPICUR_00345: hypothetical protein [K03116]
SPICUR_00350: hypothetical protein [K03117]
SPICUR_00355: hypothetical protein [K03118]
